Organism: Zea mays
Source: MapMan bin assignment (MapMan store resource 537)

Genes assigned to this bin (1):
- LOC103642454 (vacuolar sorting protein 18)

MapMan bin: Vesicle trafficking > multi-pathway trafficking regulation > vesicle tethering > HOPS/CORVET tethering complexes > component VPS18
Identifier: 22.5.2.9.3
Parent bin: Vesicle trafficking > multi-pathway trafficking regulation > vesicle tethering > HOPS/CORVET tethering complexes
